Organism: Cucumis melo
Source: PlantRegMap (part 2 of 3)
Method: promoter scan with the factor's binding motif, no further support

Genes with the motif in their promoter, continued:
MELO3C008791, MELO3C008798, MELO3C008803, MELO3C008805, MELO3C008820, MELO3C008839, MELO3C008853, MELO3C008857, MELO3C008861, MELO3C008862, MELO3C008876, MELO3C008883, MELO3C008886, MELO3C008890, MELO3C008891, MELO3C008907, MELO3C008923, MELO3C008930, MELO3C008938, MELO3C008940, MELO3C008955, MELO3C008970, MELO3C008980, MELO3C008981, MELO3C009010,
MELO3C009018, MELO3C009023, MELO3C009024, MELO3C009030, MELO3C009038, MELO3C009044, MELO3C009046, MELO3C009052, MELO3C009055, MELO3C009057, MELO3C009060, MELO3C009065, MELO3C009079, MELO3C009085, MELO3C009087, MELO3C009101, MELO3C009109, MELO3C009115, MELO3C009120, MELO3C009121, MELO3C009125, MELO3C009126, MELO3C009133, MELO3C009136, MELO3C009152,
MELO3C009160, MELO3C009164, MELO3C009167, MELO3C009174, MELO3C009192, MELO3C009211, MELO3C009218, MELO3C009220, MELO3C009225, MELO3C009226, MELO3C009231, MELO3C009241, MELO3C009242, MELO3C009246, MELO3C009251, MELO3C009257, MELO3C009261, MELO3C009270, MELO3C009271, MELO3C009277, MELO3C009278, MELO3C009281, MELO3C009293, MELO3C009299, MELO3C009306,
MELO3C009311, MELO3C009312, MELO3C009325, MELO3C009330, MELO3C009337, MELO3C009340, MELO3C009348, MELO3C009361, MELO3C009367, MELO3C009369, MELO3C009372, MELO3C009373, MELO3C009384, MELO3C009388, MELO3C009397, MELO3C009399, MELO3C009403, MELO3C009405, MELO3C009418, MELO3C009420, MELO3C009421, MELO3C009424, MELO3C009441, MELO3C009442, MELO3C009444,
MELO3C009456, MELO3C009457, MELO3C009464, MELO3C009466, MELO3C009477, MELO3C009483, MELO3C009488, MELO3C009492, MELO3C009507, MELO3C009509, MELO3C009515, MELO3C009528, MELO3C009533, MELO3C009535, MELO3C009539, MELO3C009554, MELO3C009569, MELO3C009570, MELO3C009584, MELO3C009592, MELO3C009601, MELO3C009608, MELO3C009617, MELO3C009618, MELO3C009619,
MELO3C009620, MELO3C009624, MELO3C009626, MELO3C009629, MELO3C009631, MELO3C009643, MELO3C009645, MELO3C009658, MELO3C009680, MELO3C009686, MELO3C009689, MELO3C009709, MELO3C009714, MELO3C009735, MELO3C009738, MELO3C009741, MELO3C009747, MELO3C009753, MELO3C009761, MELO3C009768, MELO3C009775, MELO3C009783, MELO3C009795, MELO3C009796, MELO3C009808,
MELO3C009811, MELO3C009823, MELO3C009824, MELO3C009825, MELO3C009833, MELO3C009850, MELO3C009872, MELO3C009873, MELO3C009875, MELO3C009876, MELO3C009895, MELO3C009896, MELO3C009900, MELO3C009902, MELO3C009910, MELO3C009913, MELO3C009915, MELO3C009917, MELO3C009920, MELO3C009925, MELO3C009926, MELO3C009934, MELO3C009936, MELO3C009938, MELO3C009946,
MELO3C009961, MELO3C009963, MELO3C009980, MELO3C009982, MELO3C009986, MELO3C009993, MELO3C010000, MELO3C010010, MELO3C010023, MELO3C010024, MELO3C010044, MELO3C010049, MELO3C010050, MELO3C010058, MELO3C010065, MELO3C010080, MELO3C010081, MELO3C010087, MELO3C010089, MELO3C010098, MELO3C010100, MELO3C010109, MELO3C010123, MELO3C010126, MELO3C010155,
MELO3C010164, MELO3C010166, MELO3C010171, MELO3C010172, MELO3C010184, MELO3C010201, MELO3C010202, MELO3C010212, MELO3C010236, MELO3C010248, MELO3C010250, MELO3C010256, MELO3C010265, MELO3C010278, MELO3C010288, MELO3C010296, MELO3C010310, MELO3C010321, MELO3C010328, MELO3C010331, MELO3C010347, MELO3C010360, MELO3C010367, MELO3C010368, MELO3C010380,
MELO3C010382, MELO3C010388, MELO3C010389, MELO3C010391, MELO3C010396, MELO3C010398, MELO3C010401, MELO3C010407, MELO3C010412, MELO3C010432, MELO3C010433, MELO3C010443, MELO3C010451, MELO3C010465, MELO3C010467, MELO3C010477, MELO3C010484, MELO3C010487, MELO3C010498, MELO3C010501, MELO3C010503, MELO3C010506, MELO3C010522, MELO3C010524, MELO3C010528,
MELO3C010550, MELO3C010553, MELO3C010559, MELO3C010563, MELO3C010569, MELO3C010571, MELO3C010572, MELO3C010573, MELO3C010575, MELO3C010576, MELO3C010578, MELO3C010586, MELO3C010590, MELO3C010601, MELO3C010610, MELO3C010612, MELO3C010613, MELO3C010614, MELO3C010623, MELO3C010630, MELO3C010631, MELO3C010637, MELO3C010639, MELO3C010643, MELO3C010651,
MELO3C010653, MELO3C010657, MELO3C010658, MELO3C010675, MELO3C010683, MELO3C010685, MELO3C010686, MELO3C010687, MELO3C010689, MELO3C010691, MELO3C010692, MELO3C010696, MELO3C010698, MELO3C010701, MELO3C010704, MELO3C010714, MELO3C010718, MELO3C010721, MELO3C010723, MELO3C010725, MELO3C010727, MELO3C010744, MELO3C010760, MELO3C010774, MELO3C010781,
MELO3C010785, MELO3C010786, MELO3C010791, MELO3C010807, MELO3C010808, MELO3C010813, MELO3C010816, MELO3C010830, MELO3C010831, MELO3C010833, MELO3C010842, MELO3C010862, MELO3C010873, MELO3C010884, MELO3C010891, MELO3C010892, MELO3C010893, MELO3C010900, MELO3C010903, MELO3C010904, MELO3C010906, MELO3C010908, MELO3C010911, MELO3C010914, MELO3C010915,
MELO3C010921, MELO3C010925, MELO3C010926, MELO3C010947, MELO3C010948, MELO3C010953, MELO3C010961, MELO3C010962, MELO3C010979, MELO3C010999, MELO3C011001, MELO3C011004, MELO3C011008, MELO3C011017, MELO3C011026, MELO3C011033, MELO3C011038, MELO3C011041, MELO3C011050, MELO3C011053, MELO3C011085, MELO3C011092, MELO3C011096, MELO3C011098, MELO3C011100,
MELO3C011102, MELO3C011104, MELO3C011109, MELO3C011112, MELO3C011115, MELO3C011120, MELO3C011124, MELO3C011130, MELO3C011137, MELO3C011140, MELO3C011156, MELO3C011167, MELO3C011171, MELO3C011174, MELO3C011175, MELO3C011198, MELO3C011202, MELO3C011208, MELO3C011224, MELO3C011238, MELO3C011265, MELO3C011269, MELO3C011272, MELO3C011275, MELO3C011290,
MELO3C011292, MELO3C011297, MELO3C011298, MELO3C011303, MELO3C011322, MELO3C011323, MELO3C011325, MELO3C011327, MELO3C011332, MELO3C011336, MELO3C011343, MELO3C011346, MELO3C011347, MELO3C011357, MELO3C011360, MELO3C011361, MELO3C011366, MELO3C011368, MELO3C011374, MELO3C011387, MELO3C011390, MELO3C011394, MELO3C011397, MELO3C011398, MELO3C011399,
MELO3C011407, MELO3C011408, MELO3C011421, MELO3C011425, MELO3C011427, MELO3C011429, MELO3C011430, MELO3C011432, MELO3C011435, MELO3C011436, MELO3C011441, MELO3C011451, MELO3C011462, MELO3C011465, MELO3C011467, MELO3C011479, MELO3C011480, MELO3C011483, MELO3C011497, MELO3C011500, MELO3C011501, MELO3C011510, MELO3C011517, MELO3C011518, MELO3C011523,
MELO3C011525, MELO3C011529, MELO3C011539, MELO3C011541, MELO3C011543, MELO3C011549, MELO3C011565, MELO3C011568, MELO3C011572, MELO3C011579, MELO3C011586, MELO3C011591, MELO3C011592, MELO3C011596, MELO3C011603, MELO3C011609, MELO3C011613, MELO3C011615, MELO3C011643, MELO3C011648, MELO3C011653, MELO3C011656, MELO3C011661, MELO3C011663, MELO3C011670,
MELO3C011672, MELO3C011680, MELO3C011686, MELO3C011687, MELO3C011694, MELO3C011701, MELO3C011702, MELO3C011706, MELO3C011715, MELO3C011716, MELO3C011729, MELO3C011730, MELO3C011736, MELO3C011737, MELO3C011738, MELO3C011742, MELO3C011748, MELO3C011754, MELO3C011755, MELO3C011756, MELO3C011760, MELO3C011762, MELO3C011774, MELO3C011788, MELO3C011790,
MELO3C011792, MELO3C011807, MELO3C011813, MELO3C011824, MELO3C011835, MELO3C011842, MELO3C011847, MELO3C011860, MELO3C011865, MELO3C011866, MELO3C011873, MELO3C011885, MELO3C011889, MELO3C011894, MELO3C011896, MELO3C011902, MELO3C011910, MELO3C011918, MELO3C011921, MELO3C011958, MELO3C011962, MELO3C011968, MELO3C011972, MELO3C011980, MELO3C011984,
MELO3C011995, MELO3C012013, MELO3C012016, MELO3C012019, MELO3C012021, MELO3C012023, MELO3C012036, MELO3C012044, MELO3C012050, MELO3C012054, MELO3C012056, MELO3C012057, MELO3C012065, MELO3C012066, MELO3C012067, MELO3C012078, MELO3C012083, MELO3C012099, MELO3C012130, MELO3C012132, MELO3C012135, MELO3C012138, MELO3C012142, MELO3C012147, MELO3C012162,
MELO3C012164, MELO3C012182, MELO3C012189, MELO3C012191, MELO3C012201, MELO3C012204, MELO3C012206, MELO3C012210, MELO3C012217, MELO3C012224, MELO3C012227, MELO3C012230, MELO3C012237, MELO3C012242, MELO3C012246, MELO3C012249, MELO3C012251, MELO3C012252, MELO3C012255, MELO3C012262, MELO3C012265, MELO3C012273, MELO3C012277, MELO3C012279, MELO3C012285,
MELO3C012287, MELO3C012293, MELO3C012296, MELO3C012302, MELO3C012305, MELO3C012313, MELO3C012314, MELO3C012317, MELO3C012321, MELO3C012325, MELO3C012336, MELO3C012342, MELO3C012361, MELO3C012377, MELO3C012380, MELO3C012385, MELO3C012387, MELO3C012389, MELO3C012405, MELO3C012411, MELO3C012416, MELO3C012418, MELO3C012419, MELO3C012426, MELO3C012430,
MELO3C012435, MELO3C012436, MELO3C012441, MELO3C012445, MELO3C012446, MELO3C012449, MELO3C012451, MELO3C012452, MELO3C012471, MELO3C012474, MELO3C012479, MELO3C012480, MELO3C012504, MELO3C012506, MELO3C012511, MELO3C012516, MELO3C012528, MELO3C012531, MELO3C012532, MELO3C012541, MELO3C012549, MELO3C012552, MELO3C012557, MELO3C012581, MELO3C012589,
MELO3C012590, MELO3C012591, MELO3C012600, MELO3C012614, MELO3C012616, MELO3C012619, MELO3C012622, MELO3C012628, MELO3C012631, MELO3C012639, MELO3C012643, MELO3C012648, MELO3C012649, MELO3C012651, MELO3C012652, MELO3C012657, MELO3C012663, MELO3C012664, MELO3C012665, MELO3C012683, MELO3C012689, MELO3C012703, MELO3C012707, MELO3C012711, MELO3C012721,
MELO3C012725, MELO3C012731, MELO3C012732, MELO3C012734, MELO3C012736, MELO3C012752, MELO3C012754, MELO3C012755, MELO3C012757, MELO3C012762, MELO3C012763, MELO3C012766, MELO3C012775, MELO3C012778, MELO3C012779, MELO3C012783, MELO3C012785, MELO3C012788, MELO3C012790, MELO3C012801, MELO3C012805, MELO3C012811, MELO3C012816, MELO3C012818, MELO3C012820,
MELO3C012822, MELO3C012823, MELO3C012829, MELO3C012832, MELO3C012837, MELO3C012839, MELO3C012842, MELO3C012843, MELO3C012848, MELO3C012850, MELO3C012852, MELO3C012876, MELO3C012878, MELO3C012879, MELO3C012880, MELO3C012892, MELO3C012917, MELO3C012923, MELO3C012926, MELO3C012932, MELO3C012961, MELO3C012973, MELO3C012976, MELO3C012980, MELO3C012984,
MELO3C012995, MELO3C012998, MELO3C013015, MELO3C013030, MELO3C013036, MELO3C013041, MELO3C013043, MELO3C013058, MELO3C013061, MELO3C013065, MELO3C013073, MELO3C013078, MELO3C013088, MELO3C013093, MELO3C013104, MELO3C013105, MELO3C013106, MELO3C013112, MELO3C013117, MELO3C013131, MELO3C013136, MELO3C013143, MELO3C013150, MELO3C013153, MELO3C013160,
MELO3C013161, MELO3C013162, MELO3C013168, MELO3C013183, MELO3C013185, MELO3C013187, MELO3C013199, MELO3C013201, MELO3C013206, MELO3C013217, MELO3C013224, MELO3C013226, MELO3C013232, MELO3C013244, MELO3C013252, MELO3C013256, MELO3C013258, MELO3C013262, MELO3C013264, MELO3C013278, MELO3C013279, MELO3C013289, MELO3C013297, MELO3C013306, MELO3C013312,
MELO3C013318, MELO3C013320, MELO3C013328, MELO3C013342, MELO3C013350, MELO3C013351, MELO3C013378, MELO3C013389, MELO3C013406, MELO3C013415, MELO3C013427, MELO3C013431, MELO3C013436, MELO3C013438, MELO3C013443, MELO3C013456, MELO3C013461, MELO3C013480, MELO3C013483, MELO3C013484, MELO3C013486, MELO3C013487, MELO3C013491, MELO3C013494, MELO3C013498,
MELO3C013500, MELO3C013503, MELO3C013505, MELO3C013511, MELO3C013513, MELO3C013520, MELO3C013523, MELO3C013549, MELO3C013551, MELO3C013562, MELO3C013570, MELO3C013573, MELO3C013575, MELO3C013583, MELO3C013595, MELO3C013597, MELO3C013607, MELO3C013612, MELO3C013614, MELO3C013629, MELO3C013631, MELO3C013642, MELO3C013648, MELO3C013649, MELO3C013655,
MELO3C013656, MELO3C013662, MELO3C013668, MELO3C013671, MELO3C013674, MELO3C013679, MELO3C013684, MELO3C013685, MELO3C013693, MELO3C013708, MELO3C013709, MELO3C013710, MELO3C013716, MELO3C013719, MELO3C013727, MELO3C013748, MELO3C013751, MELO3C013755, MELO3C013758, MELO3C013763, MELO3C013766, MELO3C013780, MELO3C013783, MELO3C013784, MELO3C013792,
MELO3C013793, MELO3C013802, MELO3C013803, MELO3C013806, MELO3C013812, MELO3C013817, MELO3C013820, MELO3C013821, MELO3C013834, MELO3C013835, MELO3C013836, MELO3C013859, MELO3C013864, MELO3C013883, MELO3C013884, MELO3C013886, MELO3C013891, MELO3C013900, MELO3C013907, MELO3C013921, MELO3C013922, MELO3C013936, MELO3C013937, MELO3C013941, MELO3C013946,
MELO3C013947, MELO3C013950, MELO3C013955, MELO3C013957, MELO3C013968, MELO3C013981, MELO3C013983, MELO3C013990, MELO3C013991, MELO3C013996, MELO3C014003, MELO3C014031, MELO3C014043, MELO3C014046, MELO3C014048, MELO3C014056, MELO3C014058, MELO3C014061, MELO3C014070, MELO3C014076, MELO3C014081, MELO3C014084, MELO3C014089, MELO3C014093, MELO3C014096,
MELO3C014098, MELO3C014101, MELO3C014103, MELO3C014107, MELO3C014115, MELO3C014120, MELO3C014123, MELO3C014134, MELO3C014139, MELO3C014151, MELO3C014152, MELO3C014159, MELO3C014165, MELO3C014170, MELO3C014171, MELO3C014181, MELO3C014182, MELO3C014187, MELO3C014188, MELO3C014189, MELO3C014204, MELO3C014206, MELO3C014209, MELO3C014214, MELO3C014227,
MELO3C014231, MELO3C014236, MELO3C014247, MELO3C014254, MELO3C014255, MELO3C014258, MELO3C014262, MELO3C014265, MELO3C014267, MELO3C014269, MELO3C014273, MELO3C014280, MELO3C014284, MELO3C014285, MELO3C014287, MELO3C014296, MELO3C014304, MELO3C014307, MELO3C014314, MELO3C014325, MELO3C014331, MELO3C014347, MELO3C014349, MELO3C014351, MELO3C014371,
MELO3C014375, MELO3C014383, MELO3C014385, MELO3C014387, MELO3C014404, MELO3C014408, MELO3C014414, MELO3C014415, MELO3C014419, MELO3C014424, MELO3C014427, MELO3C014429, MELO3C014430, MELO3C014433, MELO3C014434, MELO3C014441, MELO3C014445, MELO3C014471, MELO3C014472, MELO3C014478, MELO3C014484, MELO3C014486, MELO3C014490, MELO3C014491, MELO3C014494,
MELO3C014507, MELO3C014508, MELO3C014532, MELO3C014537, MELO3C014552, MELO3C014556, MELO3C014557, MELO3C014564, MELO3C014574, MELO3C014578, MELO3C014586, MELO3C014590, MELO3C014596, MELO3C014598, MELO3C014601, MELO3C014649, MELO3C014654, MELO3C014656, MELO3C014657, MELO3C014662, MELO3C014672, MELO3C014676, MELO3C014686, MELO3C014690, MELO3C014695,
MELO3C014698, MELO3C014699, MELO3C014701, MELO3C014743, MELO3C014744, MELO3C014750, MELO3C014760, MELO3C014763, MELO3C014765, MELO3C014766, MELO3C014775, MELO3C014787, MELO3C014794, MELO3C014795, MELO3C014796, MELO3C014806, MELO3C014812, MELO3C014815, MELO3C014817, MELO3C014829, MELO3C014830, MELO3C014831, MELO3C014832, MELO3C014844, MELO3C014845,
MELO3C014849, MELO3C014856, MELO3C014866, MELO3C014872, MELO3C014874, MELO3C014876, MELO3C014889, MELO3C014893, MELO3C014894, MELO3C014904, MELO3C014905, MELO3C014923, MELO3C014939, MELO3C014951, MELO3C014956, MELO3C014957, MELO3C014961, MELO3C014962, MELO3C014977, MELO3C014980, MELO3C014981, MELO3C014982, MELO3C014986, MELO3C014990, MELO3C014993,
MELO3C015000, MELO3C015008, MELO3C015010, MELO3C015017, MELO3C015018, MELO3C015019, MELO3C015020, MELO3C015031, MELO3C015043, MELO3C015047, MELO3C015053, MELO3C015082, MELO3C015084, MELO3C015107, MELO3C015108, MELO3C015112, MELO3C015117, MELO3C015120, MELO3C015140, MELO3C015145, MELO3C015150, MELO3C015154, MELO3C015169, MELO3C015170, MELO3C015172,
MELO3C015173, MELO3C015178, MELO3C015180, MELO3C015183, MELO3C015192, MELO3C015196, MELO3C015199, MELO3C015206, MELO3C015211, MELO3C015212, MELO3C015217, MELO3C015226, MELO3C015228, MELO3C015229, MELO3C015230, MELO3C015233, MELO3C015236, MELO3C015266, MELO3C015267, MELO3C015279, MELO3C015282, MELO3C015292, MELO3C015307, MELO3C015315, MELO3C015324,
MELO3C015329, MELO3C015343, MELO3C015349, MELO3C015351, MELO3C015352, MELO3C015358, MELO3C015361, MELO3C015377, MELO3C015385, MELO3C015401, MELO3C015408, MELO3C015411, MELO3C015420, MELO3C015436, MELO3C015446, MELO3C015451, MELO3C015455, MELO3C015457, MELO3C015459, MELO3C015484, MELO3C015485, MELO3C015486, MELO3C015487, MELO3C015498, MELO3C015505,
MELO3C015507, MELO3C015512, MELO3C015516, MELO3C015518, MELO3C015526, MELO3C015529, MELO3C015543, MELO3C015546, MELO3C015549, MELO3C015553, MELO3C015561, MELO3C015562, MELO3C015566, MELO3C015567, MELO3C015583, MELO3C015586, MELO3C015601, MELO3C015613, MELO3C015618, MELO3C015624, MELO3C015630, MELO3C015644, MELO3C015672, MELO3C015673, MELO3C015675,
MELO3C015677, MELO3C015681, MELO3C015684, MELO3C015690, MELO3C015698, MELO3C015705, MELO3C015710, MELO3C015712, MELO3C015713, MELO3C015726, MELO3C015729, MELO3C015738, MELO3C015741, MELO3C015753, MELO3C015760, MELO3C015763, MELO3C015764, MELO3C015770, MELO3C015777, MELO3C015781, MELO3C015785, MELO3C015808, MELO3C015812, MELO3C015817, MELO3C015818,
MELO3C015822, MELO3C015825, MELO3C015827, MELO3C015829, MELO3C015830, MELO3C015835, MELO3C015843, MELO3C015844, MELO3C015851, MELO3C015854, MELO3C015859, MELO3C015864, MELO3C015868, MELO3C015880, MELO3C015910, MELO3C015911, MELO3C015921, MELO3C015924, MELO3C015934, MELO3C015937, MELO3C015941, MELO3C015943, MELO3C015945, MELO3C015947, MELO3C015958,
MELO3C015962, MELO3C015963, MELO3C015964, MELO3C015983, MELO3C015989, MELO3C015991, MELO3C015995, MELO3C016005, MELO3C016015, MELO3C016029, MELO3C016033, MELO3C016036, MELO3C016044, MELO3C016046, MELO3C016055, MELO3C016063, MELO3C016072, MELO3C016076, MELO3C016080, MELO3C016090, MELO3C016093, MELO3C016100, MELO3C016103, MELO3C016129, MELO3C016134,
MELO3C016135, MELO3C016149, MELO3C016153, MELO3C016162, MELO3C016165, MELO3C016168, MELO3C016186, MELO3C016188, MELO3C016191, MELO3C016200, MELO3C016204, MELO3C016206, MELO3C016208, MELO3C016215, MELO3C016221, MELO3C016223, MELO3C016227, MELO3C016231, MELO3C016242, MELO3C016244, MELO3C016248, MELO3C016261, MELO3C016262, MELO3C016263, MELO3C016267,
MELO3C016271, MELO3C016273, MELO3C016277, MELO3C016278, MELO3C016283, MELO3C016288, MELO3C016296, MELO3C016297, MELO3C016299, MELO3C016317, MELO3C016319, MELO3C016323, MELO3C016326, MELO3C016327, MELO3C016330, MELO3C016336, MELO3C016342, MELO3C016343, MELO3C016360, MELO3C016367, MELO3C016377, MELO3C016385, MELO3C016386, MELO3C016387, MELO3C016388,
MELO3C016389, MELO3C016391, MELO3C016399, MELO3C016403, MELO3C016407, MELO3C016410, MELO3C016411, MELO3C016414, MELO3C016418, MELO3C016427, MELO3C016452, MELO3C016459, MELO3C016460, MELO3C016461, MELO3C016470, MELO3C016484, MELO3C016485, MELO3C016496, MELO3C016506, MELO3C016509, MELO3C016512, MELO3C016518, MELO3C016519, MELO3C016527, MELO3C016528,
MELO3C016538, MELO3C016547, MELO3C016558, MELO3C016560, MELO3C016563, MELO3C016564, MELO3C016580, MELO3C016601, MELO3C016603, MELO3C016607, MELO3C016618, MELO3C016619, MELO3C016631, MELO3C016646, MELO3C016663, MELO3C016669, MELO3C016671, MELO3C016672, MELO3C016675, MELO3C016677, MELO3C016692, MELO3C016702, MELO3C016704, MELO3C016705, MELO3C016708,
MELO3C016717, MELO3C016725, MELO3C016732, MELO3C016735, MELO3C016738, MELO3C016754, MELO3C016757, MELO3C016759, MELO3C016764, MELO3C016767, MELO3C016774, MELO3C016780, MELO3C016781, MELO3C016788, MELO3C016801, MELO3C016802, MELO3C016804, MELO3C016810, MELO3C016811, MELO3C016813, MELO3C016824, MELO3C016828, MELO3C016829, MELO3C016843, MELO3C016844,
MELO3C016847, MELO3C016877, MELO3C016886, MELO3C016887, MELO3C016913, MELO3C016924, MELO3C016925, MELO3C016926, MELO3C016929, MELO3C016930, MELO3C016947, MELO3C016963, MELO3C016971, MELO3C016991, MELO3C016997, MELO3C016998, MELO3C017001, MELO3C017005, MELO3C017009, MELO3C017018, MELO3C017020, MELO3C017025, MELO3C017026, MELO3C017032, MELO3C017038,
MELO3C017039, MELO3C017040, MELO3C017041, MELO3C017050, MELO3C017061, MELO3C017073, MELO3C017075, MELO3C017086, MELO3C017098, MELO3C017117, MELO3C017122, MELO3C017132, MELO3C017134, MELO3C017136, MELO3C017138, MELO3C017139, MELO3C017141, MELO3C017145, MELO3C017147, MELO3C017148, MELO3C017150, MELO3C017168, MELO3C017174, MELO3C017182, MELO3C017183,
MELO3C017190, MELO3C017193, MELO3C017197, MELO3C017198, MELO3C017199, MELO3C017211, MELO3C017215, MELO3C017217, MELO3C017218, MELO3C017228, MELO3C017235, MELO3C017240, MELO3C017256, MELO3C017260, MELO3C017266, MELO3C017273, MELO3C017275, MELO3C017276, MELO3C017283, MELO3C017287, MELO3C017294, MELO3C017305, MELO3C017315, MELO3C017319, MELO3C017320,
MELO3C017321, MELO3C017325, MELO3C017326, MELO3C017345, MELO3C017347, MELO3C017355, MELO3C017356, MELO3C017359, MELO3C017366, MELO3C017376, MELO3C017384, MELO3C017387, MELO3C017391, MELO3C017395, MELO3C017399, MELO3C017401, MELO3C017417, MELO3C017423, MELO3C017425, MELO3C017431, MELO3C017440, MELO3C017441, MELO3C017448, MELO3C017458, MELO3C017471,
MELO3C017473, MELO3C017488, MELO3C017498, MELO3C017518, MELO3C017523, MELO3C017540, MELO3C017544, MELO3C017547, MELO3C017551, MELO3C017553, MELO3C017554, MELO3C017555, MELO3C017556, MELO3C017557, MELO3C017560, MELO3C017561, MELO3C017564, MELO3C017568, MELO3C017570, MELO3C017581, MELO3C017592, MELO3C017594, MELO3C017595, MELO3C017597, MELO3C017610,
MELO3C017623, MELO3C017642, MELO3C017649, MELO3C017680, MELO3C017693, MELO3C017697, MELO3C017728, MELO3C017732, MELO3C017738, MELO3C017741, MELO3C017742, MELO3C017743, MELO3C017745, MELO3C017748, MELO3C017753, MELO3C017756, MELO3C017759, MELO3C017761, MELO3C017770, MELO3C017786, MELO3C017787, MELO3C017795, MELO3C017799, MELO3C017800, MELO3C017810,
MELO3C017822, MELO3C017824, MELO3C017831, MELO3C017833, MELO3C017840, MELO3C017842, MELO3C017851, MELO3C017862, MELO3C017863, MELO3C017868, MELO3C017875, MELO3C017880, MELO3C017886, MELO3C017890, MELO3C017895, MELO3C017896, MELO3C017903, MELO3C017904, MELO3C017924, MELO3C017925, MELO3C017928, MELO3C017930, MELO3C017936, MELO3C017946, MELO3C017949,
MELO3C017953, MELO3C017955, MELO3C017959, MELO3C017961, MELO3C017962, MELO3C017967, MELO3C017971, MELO3C017973, MELO3C017988, MELO3C017999, MELO3C018000, MELO3C018002, MELO3C018018, MELO3C018019, MELO3C018021, MELO3C018029, MELO3C018039, MELO3C018040, MELO3C018046, MELO3C018047, MELO3C018067, MELO3C018072, MELO3C018077, MELO3C018079, MELO3C018093

Regulon: MELO3C008318 targets
